Histidine metabolism - Neorhizobium petrolearium
KEGG pathway npm00340
Organism: Neorhizobium petrolearium (Prokaryotes > Bacteria > Alphaproteobacteria > Neorhizobium)
Genes are placed on KEGG's reference pathway by orthology. The organism may not use every step.
Class: Metabolism > Amino acid metabolism

[Histidine biosynthesis, PRPP => histidine (module M00026, complete in this genome)]
Step 1: 5-Phospho-alpha-D-ribose 1-diphosphate <=> 1-(5-Phospho-D-ribosyl)-ATP. 1-(5-Phospho-D-ribosyl)-ATP + Diphosphate <=> ATP + 5-Phospho-alpha-D-ribose 1-diphosphate (R01071, EC 2.4.2.17). Catalysed by ATP phosphoribosyltransferase: hisG (QEO92_02170); ATP phosphoribosyltransferase regulatory subunit: QEO92_02165.
Step 2: 1-(5-Phospho-D-ribosyl)-ATP => Phosphoribosyl-AMP. 1-(5-Phospho-D-ribosyl)-ATP + H2O <=> Phosphoribosyl-AMP + Diphosphate (R04035, EC 3.6.1.31). Catalysed by phosphoribosyl-ATP pyrophosphohydrolase: QEO92_23780.
Step 3: Phosphoribosyl-AMP => 5-(5-Phospho-D-ribosylaminoformimino)-1-(5-phosphoribosyl)-imidazole-4-carboxamide. Phosphoribosyl-AMP + H2O <=> 5-(5-Phospho-D-ribosylaminoformimino)-1-(5-phosphoribosyl)-imidazole-4-carboxamide (R04037, EC 3.5.4.19). Catalysed by phosphoribosyl-AMP cyclohydrolase: hisI (QEO92_10085).
Step 4: 5-(5-Phospho-D-ribosylaminoformimino)-1-(5-phosphoribosyl)-imidazole-4-carboxamide <=> N-(5'-Phospho-D-1'-ribulosylformimino)-5-amino-1-(5''-phospho-D-ribosyl)-4-imidazolecarboxamide (R04640, EC 5.3.1.16). Catalysed by phosphoribosylformimino-5-aminoimidazole carboxamide ribotide isomerase: QEO92_19240, hisA (QEO92_23790).
Step 5: N-(5'-Phospho-D-1'-ribulosylformimino)-5-amino-1-(5''-phospho-D-ribosyl)-4-imidazolecarboxamide => D-erythro-1-(Imidazol-4-yl)glycerol 3-phosphate. N-(5'-Phospho-D-1'-ribulosylformimino)-5-amino-1-(5''-phospho-D-ribosyl)-4-imidazolecarboxamide + L-Glutamine <=> D-erythro-1-(Imidazol-4-yl)glycerol 3-phosphate + 1-(5'-Phosphoribosyl)-5-amino-4-imidazolecarboxamide + L-Glutamate (R04558, EC 4.3.2.10). Catalysed by imidazole glycerol-phosphate synthase subunit HisF: hisF (QEO92_23785); imidazole glycerol-phosphate synthase subunit HisH: hisH (QEO92_23795).
Step 6: D-erythro-1-(Imidazol-4-yl)glycerol 3-phosphate => 3-(Imidazol-4-yl)-2-oxopropyl phosphate. D-erythro-1-(Imidazol-4-yl)glycerol 3-phosphate <=> 3-(Imidazol-4-yl)-2-oxopropyl phosphate + H2O (R03457, EC 4.2.1.19). Catalysed by imidazoleglycerol-phosphate dehydratase: hisB (QEO92_23805).
Step 7: 3-(Imidazol-4-yl)-2-oxopropyl phosphate <=> L-Histidinol phosphate. L-Histidinol phosphate + 2-Oxoglutarate <=> 3-(Imidazol-4-yl)-2-oxopropyl phosphate + L-Glutamate (R03243, EC 2.6.1.9). Catalysed by histidinol-phosphate aminotransferase: QEO92_04470, hisC (QEO92_20690), hisC (QEO92_21980).
Step 8: L-Histidinol phosphate => L-Histidinol. L-Histidinol phosphate + H2O <=> L-Histidinol + Orthophosphate (R03013, EC 3.1.3.15). Catalysed by histidinol-phosphatase: hisN (QEO92_16845).
Step 9: L-Histidinol => L-Histidinal. L-Histidinol + NAD+ <=> L-Histidinal + NADH + H+ (R03012, EC 1.1.1.23). Catalysed by histidinol dehydrogenase: hisD (QEO92_01240).
Step 10: L-Histidinal => L-Histidine. L-Histidinal + H2O + NAD+ <=> L-Histidine + NADH + H+ (R01163, EC 1.1.1.23). Catalysed by histidinol dehydrogenase: hisD.

[Histidine degradation, histidine => N-formiminoglutamate => glutamate (module M00045, complete in this genome)]
Step 1: L-Histidine => Urocanate. L-Histidine <=> Urocanate + Ammonia (R01168, EC 4.3.1.3). Catalysed by histidine ammonia-lyase: hutH (QEO92_15310), QEO92_26820.
Step 2: Urocanate => 4-Imidazolone-5-propanoate. 4-Imidazolone-5-propanoate <=> Urocanate + H2O (R02914, EC 4.2.1.49). Catalysed by urocanate hydratase: QEO92_12050, QEO92_15320.
Step 3: 4-Imidazolone-5-propanoate => N-Formimino-L-glutamate. 4-Imidazolone-5-propanoate + H2O <=> N-Formimino-L-glutamate (R02288, EC 3.5.2.7). Catalysed by imidazolonepropionase: hutI (QEO92_15305).
Step 4: N-Formimino-L-glutamate => N-Formyl-L-glutamate. N-Formimino-L-glutamate + H2O <=> N-Formyl-L-glutamate + Ammonia (R02286, EC 3.5.3.13). Catalysed by formimidoylglutamate deiminase: QEO92_15300.
Step 5: N-Formyl-L-glutamate => L-Glutamate. N-Formyl-L-glutamate + H2O <=> Formate + L-Glutamate (R00525, EC 3.5.1.68). Catalysed by N-formylglutamate deformylase: hutG (QEO92_15315).

[Further reactions]
  Imidazole-4-acetaldehyde => Imidazole-4-acetate. Imidazole-4-acetaldehyde + NAD+ + H2O <=> Imidazole-4-acetate + NADH + H+ (R04065, EC 1.2.1.3). Catalysed by aldehyde dehydrogenase (NAD+): QEO92_16095, QEO92_20010, QEO92_27485.

[Compounds on the reference map, across all species]
L-Glutamate; 2-Oxoglutarate; L-Aspartate; 5-Phospho-alpha-D-ribose 1-diphosphate; L-Histidine; Carnosine; Histamine; N-Formimino-L-glutamate; Urocanate; L-Histidinol; N-Formyl-L-aspartate; N-Formyl-L-glutamate; L-Histidinol phosphate; N(pi)-Methyl-L-histidine; beta-Alanyl-N(pi)-methyl-L-histidine; 3-(Imidazol-4-yl)-2-oxopropyl phosphate; L-Histidinal; 1-(5-Phospho-D-ribosyl)-ATP; Phosphoribosyl-AMP; Imidazole-4-acetate; Imidazol-5-yl-pyruvate; N-Formimino-L-aspartate; 4-Imidazolone-5-propanoate; 1-(5-Phosphoribosyl)imidazole-4-acetate; D-erythro-1-(Imidazol-4-yl)glycerol 3-phosphate; 1-(5'-Phosphoribosyl)-5-amino-4-imidazolecarboxamide; 5-(5-Phospho-D-ribosylaminoformimino)-1-(5-phosphoribosyl)-imidazole-4-carboxamide; N-(5'-Phospho-D-1'-ribulosylformimino)-5-amino-1-(5''-phospho-D-ribosyl)-4-imidazolecarboxamide; N-Methylhistamine; Imidazole-4-acetaldehyde; (1-Ribosylimidazole)-4-acetate; 4-Imidazolone-5-acetate; 4-(beta-Acetylaminoethyl)imidazole; Hydantoin-5-propionate; Imidazole lactate; Ergothioneine; Thiourocanic acid; 4-Oxoglutaramate; Hercynine; Methylimidazole acetaldehyde; Methylimidazoleacetic acid; N-Carbamyl-L-glutamate; Isoglutamine; Formylisoglutamine; Dihydrourocanate; S-(Hercyn-2-yl)-L-cysteine S-oxide; gamma-L-Glutamyl-S-(hercyn-2-yl)-L-cysteine S-oxide

[Modules complete in this genome]
  Histidine biosynthesis, PRPP => histidine (M00026)
  Histidine degradation, histidine => N-formiminoglutamate => glutamate (M00045)

[Related pathways]
  Pentose phosphate pathway; Purine metabolism; Alanine, aspartate and glutamate metabolism
